L-homocysteine biosynthesis in Legionella waltersii

Class: Amino-acid biosynthesis. Proteins placed by automatic annotation (unreviewed entries).

Sub-pathway: L-homocysteine from S-adenosyl-L-homocysteine
Step 1 of 1: adenosylhomocysteinase (EC 3.13.2.1). Genes: sahH (Lwal_0546, A0A0W1AMR2)
  S-adenosyl-L-homocysteine + H2O = L-homocysteine + adenosine [RHEA:21708]
